Chondroitin sulfate biosynthesis in Ardeotis kori

Class: Glycan metabolism. Proteins placed by automatic annotation (unreviewed entries).

Member: protein xylosyltransferase (EC 2.4.2.26). Genes: Xylt1 (ARDKOR_R07113, A0A7K8L7Y6), Xylt2 (ARDKOR_R13936, A0A7K8LKQ9)
  L-seryl-[protein] + UDP-alpha-D-xylose = 3-O-(beta-D-xylosyl)-L-seryl-[protein] + UDP + H(+) [RHEA:50192]
